Organism: Phaseolus vulgaris
Source: CommonbeanCyc enzyme list, placed on PMN pathways by enzyme name (computationally predicted pathway/genome database)

Reaction steps:
1. a [glycerolipid]-linoleate + 2 reduced ferredoxin [iron-sulfur] cluster + dioxygen + 2 H+ => a [glycerolipid]-α-linolenate + 2 oxidized ferredoxin [iron-sulfur] cluster + 2 H2O (EC 1.14.19.35)
   enzyme: linolenoyl-lipid 15-desaturase, encoded by Phvul.010G076200, Phvul.006G068600, Phvul.008G260700, Phvul.008G098100
2. a [glycerolipid]-linoleate + 2 ferrocytochrome b5 + dioxygen + 2 H+ => a [glycerolipid]-α-linolenate + 2 ferricytochrome b5 + 2 H2O (EC 1.14.19.25)
   enzyme: linolenoyl-lipid 15-desaturase, encoded by Phvul.010G076200, Phvul.006G068600, Phvul.008G260700, Phvul.008G098100

Genes (4): Phvul.010G076200, Phvul.006G068600, Phvul.008G260700, Phvul.008G098100

Pathway name: α-linolenate biosynthesis I (plants and red algae)

Identifier: PWY-5997
Pathway class: α-Linolenate Biosynthesis
Linked pathways: a [glycerolipid]-α-linolenate -> arachidonate biosynthesis I (6-desaturase, lower eukaryotes)
Evidence in the reference record: computational

Summary (from the reference record of this pathway):
General Background α-linolenate (often refferred to as simply linolenate) is a polyunsaturated fatty acid (18:3) that is an important constituent of plant membranes. It is also known as an ω-3 fatty acid, referring to the position of the first double bond from the methyl end of the fatty acid. Seed oils are the richest sources of α-linolenate, especially those of rapeseed (canola), soybeans, walnuts, flaxseed (Linseed), perilla, chia and hemp. It is also common in the lipids that are found in thylakoid membranes in the green leaves of broadleaf plants, and in cyanobacteria and alga [PMID 4621688, 414660]. α-linolenate is an essential fatty acid for animals, and is considered an essential dietary requirement for all mammals. About This Pathway In all plant tissues, the major glycerolipids are first synthesized using only palmityl (16:0) and oleoyl (18:1) acyl groups, the products of the plastidic saturated fatty acid synthesis (see palmitate biosynthesis II (bacteria and plants), stearate biosynthesis II (plants) and oleate biosynthesis I (plants)). Subsequent desaturation of the fatty acids to the highly unsaturated forms typical of the membranes of plant cells is carried while they are already attached to lipids. Most of the oleoyl-[acp] is released from the [acp]-moiety and exported from the plastid to the endoplasmic reticulum (ER), and is converted to oleoyl-CoA in the process by the plastidic acyl-CoA synthetase. The oleoyl-CoA is incorporated into lipids, forming a 1,2-diacyl-sn-glycerol-3-phosphate, a diacylglycerol, and a phosphatidylcholine. Further desaturation of the oleoyl groups to linoleoyl groups in the ER occurrs while incorporated into lipids. The first step, which produces a lipid linoleoyl group, is catalyzed by the fatty acyl Δ15 desaturase (endoplasmic reticulum), encoded by the FAD2 gene. The second step, which produces a lipid α-linolenoyl group, is catalyzed by the FAD3-encoded fatty acyl Δ15 desaturase (endoplasmic reticulum). A smaller portion of the oleoyl-[acp] molecules can be incorporated into a 1,2-diacyl-sn-glycerol-3-phosphate and a diacylglycerol within the chloroplast. In this case, the desaturation to a lipid linoleoyl group occurs by a plastidic desaturase, which is encoded by the FAD6 gene, and further desaturation into a lipid α-linolenoyl group is catalyzed by two plastidic desaturases, encoded by the FAD7 and FAD8 genes [PMID 12232435, 11814526].
